EMBL GEMs Ornatilinea apprima P3M 1: Glycolysis / Gluconeogenesis
Organism: Ornatilinea apprima P3M 1
21 reactions and 32 genes.
The model file names no subsystems; reactions are grouped by the subsystem or pathway that their identifiers have in BiGG, VMH, KEGG or MetaCyc, so a group may be only a fragment of its pathway.

- D-Glycerate 2-phosphate ⇌ H2O + Phosphoenolpyruvate in the cytosol. Enolase (EC 4.2.1.11), encoded by WP_075061801.1 or WP_075064446.1.
- ADP + H+ + Phosphoenolpyruvate → ATP + Pyruvate in the cytosol. Pyruvate kinase (EC 2.7.1.40), encoded by WP_075063850.1 or WP_075064644.1.
- L-Lactate + NAD+ ⇌ H+ + NADH + Pyruvate in the cytosol. L-lactate dehydrogenase (EC 1.1.1.27), encoded by WP_075062302.1.
- CoA + Pyruvate + 2 Oxidized ferredoxin → Acetyl-CoA + CO2 + H+ + 2 Reduced ferredoxin in the cytosol. Pyruvate-ferredoxin oxidoreductase (EC 1.2.7.1, 1.2.7.11), encoded by WP_075064389.1.
- ATP + H2O + Pyruvate → AMP + 2 H+ + Phosphoenolpyruvate + Phosphate in the cytosol. Phosphoenolpyruvate synthase (EC 2.7.9.2), encoded by WP_075064139.1.
- D-Glucose 1-phosphate + H2O → D-Glucose + Phosphate in the periplasm. Glucose-1-phosphatase (EC 3.1.3.10), encoded by WP_075061218.1.
- Beta D glucose 6 phosphate ⇌ D-Fructose 6-phosphate in the cytosol. Glucose 6 phosphate isomerase (EC 5.3.1.9), no gene assigned.
- ATP + D-Fructose 6-phosphate → ADP + D-Fructose 1,6-bisphosphate + H+ in the cytosol. Phosphofructokinase (EC 2.7.1.11), encoded by WP_075062943.1 or WP_075064243.1 or WP_082390133.1 or (WP_075062943.1 and WP_082390138.1).
- D-Fructose 1,6-bisphosphate ⇌ Dihydroxyacetone phosphate + Glyceraldehyde 3-phosphate in the cytosol. Fructose-bisphosphate aldolase (EC 4.1.2.13), encoded by WP_075061923.1 or WP_075062042.1 or WP_075063576.1.
- Dihydroxyacetone phosphate ⇌ Glyceraldehyde 3-phosphate in the cytosol. Triose-phosphate isomerase (EC 5.3.1.1), encoded by WP_075061815.1 or WP_075063187.1.
- Glyceraldehyde 3-phosphate + NAD+ + Phosphate ⇌ 3-Phospho-D-glyceroyl phosphate + H+ + NADH in the cytosol. Glyceraldehyde-3-phosphate dehydrogenase (EC 1.2.1.59), encoded by WP_075063188.1.
- 3-Phospho-D-glycerate + ATP ⇌ 3-Phospho-D-glyceroyl phosphate + ADP in the cytosol. Phosphoglycerate kinase (EC 2.7.2.3), encoded by WP_075063187.1.
- D-Fructose 1,6-bisphosphate + H2O → D-Fructose 6-phosphate + Phosphate in the cytosol. Fructose-bisphosphatase (EC 3.1.3.11), encoded by WP_075061746.1.
- D-Glucose 6-phosphate ⇌ D-Fructose 6-phosphate in the cytosol. Glucose-6-phosphate isomerase (EC 5.3.1.9), encoded by WP_075061739.1.
- NAD+ + Dihydrolipolprotein → H+ + NADH + Lipoylprotein in the cytosol. Glycine-cleavage complex (EC 1.8.1.4), no gene assigned.
- ATP + D-Glucose → ADP + D-Glucose 6-phosphate + H+ in the cytosol. Hexokinase (D-glucose:ATP) (EC 2.7.1.2), encoded by WP_075062542.1 or WP_075062689.1 or WP_075063559.1.
- GTP + Oxaloacetate → CO2 + GDP + Phosphoenolpyruvate in the cytosol. PEPCK re (EC 4.1.1.32), encoded by WP_075061094.1.
- D-Glycerate 2-phosphate ⇌ 3-Phospho-D-glycerate in the cytosol. Phosphoglycerate mutase (EC 5.4.2.12), encoded by WP_075061132.1 or WP_075061163.1 or WP_075062585.1 or WP_075063109.1.
- Glycogen + Phosphate → D-Glucose 1-phosphate in the cytosol. Glycogen phosphorylase, encoded by WP_075061283.1.
- ATP + D-Glucose 1-phosphate + H+ → ADPglucose + Diphosphate in the cytosol. Glucose-1-phosphate adenylyltransferase (EC 2.7.7.27), encoded by WP_075061218.1 or WP_075063885.1.
- ADPglucose → ADP + Glycogen + H+ in the cytosol. Glycogen synthase (ADPGlc) (EC 2.4.1.21), encoded by WP_075062292.1 or WP_082390204.1.

Genes: WP_075061801.1, WP_075064446.1, WP_075061923.1, WP_075062042.1, WP_075063576.1, WP_075061746.1, WP_075061218.1, WP_075063188.1, WP_075061283.1, WP_075062292.1, WP_082390204.1, WP_075063885.1, WP_075062542.1, WP_075062689.1, WP_075063559.1, WP_075062302.1, WP_075061094.1, WP_075062943.1, WP_075064243.1, WP_082390133.1, WP_082390138.1, WP_075061739.1, WP_075063187.1, WP_075061132.1, WP_075061163.1, WP_075062585.1, WP_075063109.1, WP_075064389.1, WP_075064139.1, WP_075063850.1, WP_075064644.1, WP_075061815.1